Organism: Haloferax sulfurifontis ATCC BAA-897. Proteins placed by automatic annotation (unreviewed entries).

Other members. Genes: C441_18392 (M0HZZ4), C441_00305 (M0IV03)

Pathway: fatty acid beta-oxidation (lipid metabolism) in Haloferax sulfurifontis ATCC BAA-897.
